# Virion - Ebolavirus, Lyssavirus and Morbillivirus - Emys orbicularis (European pond turtle)
KEGG pathway eob03265
Organism: Emys orbicularis (European pond turtle) (Eukaryotes > Animals > Reptiles > Testudines)
Genes are placed on KEGG's reference pathway by orthology. The organism may not use every step.
Only part of this genome's gene assignments is listed here.
Class: Genetic Information Processing > Information processing in viruses

Genes
- CHRNA1 (135885291): nicotinic acetylcholine receptor alpha-1 [K04803]
- NCAM2 (135876298): neural cell adhesion molecule [K06491]
- NCAM1 (135889228): neural cell adhesion molecule [K06491]
